Organism: Neonectria ditissima. Proteins placed by automatic annotation (unreviewed entries).

Sub-pathway: phosphatidylglycerol from CDP-diacylglycerol
Step 1 of 2: CDP-diacylglycerol--glycerol-3-phosphate 1-phosphatidyltransferase (EC 2.7.8.5). Genes: AK830_g5779 (A0A0P7BK30)
  a CDP-1,2-diacyl-sn-glycerol + sn-glycerol 3-phosphate = a 1,2-diacyl-sn-glycero-3-phospho-(1'-sn-glycero-3'-phosphate) + CMP + H(+) [RHEA:12593]

Pathway: phosphatidylglycerol biosynthesis (phospholipid metabolism) in Neonectria ditissima.
